# Inositol phosphate metabolism - Pseudoalteromonas rubra
KEGG pathway prr00562
Organism: Pseudoalteromonas rubra (Prokaryotes > Bacteria > other Gammaproteobacteria > Pseudoalteromonas)
The steps and any description are KEGG's general ones. This genome's genes are matched to them by orthology.
Class: Metabolism > Carbohydrate metabolism

Reactions
- 1D-myo-Inositol 3-phosphate => myo-Inositol. 1D-myo-Inositol 3-phosphate + H2O <=> myo-Inositol + Orthophosphate (R01187, EC 3.1.3.25). Catalysed by myo-inositol-1(or 4)-monophosphatase: AT705_08690.
- Inositol 1-phosphate => myo-Inositol. Inositol 1-phosphate + H2O <=> myo-Inositol + Orthophosphate (R01185, EC 3.1.3.25). Catalysed by myo-inositol-1(or 4)-monophosphatase: AT705_08690.
- 3-Oxopropanoate => Acetyl-CoA. 3-Oxopropanoate + CoA + NAD+ <=> Acetyl-CoA + CO2 + NADH + H+ (R00705, EC 1.2.1.18, 1.2.1.27). Catalysed by malonate-semialdehyde dehydrogenase (acetylating) / methylmalonate-semialdehyde dehydrogenase: AT705_04280.
- 3-Oxopropanoate => Acetyl-CoA. 3-Oxopropanoate + CoA + NADP+ <=> Acetyl-CoA + CO2 + NADPH + H+ (R00706, EC 1.2.1.18). Catalysed by malonate-semialdehyde dehydrogenase (acetylating) / methylmalonate-semialdehyde dehydrogenase: AT705_04280.
- Glycerone phosphate => D-Glyceraldehyde 3-phosphate. D-Glyceraldehyde 3-phosphate <=> Glycerone phosphate (R01015, EC 5.3.1.1). Catalysed by triosephosphate isomerase (TIM): AT705_00380.
- myo-Inositol 4-phosphate => myo-Inositol. myo-Inositol 4-phosphate + H2O <=> myo-Inositol + Orthophosphate (R01186, EC 3.1.3.25). Catalysed by myo-inositol-1(or 4)-monophosphatase: AT705_08690.
- Phytic acid => D-myo-Inositol 1,2,4,5,6-pentakisphosphate. Phytic acid + H2O <=> D-myo-Inositol 1,2,4,5,6-pentakisphosphate + Orthophosphate (R03371, EC 3.1.3.8). Catalysed by 3-phytase: AT705_22860.
